MapMan bin: Protein modification > phosphorylation > protein kinase (ULK)
Species: Lonicera japonica
Database: MapMan bin assignment (PLAZA 5.0)
Identifier: 18.4.17
Parent bin: Protein modification > phosphorylation

Genes assigned to this bin (5):
Lj2A593G33, Lj2A87G48, Lj3C889G13, Lj6C668T4, Lj9C609G7
